Alpha-ribazole biosynthesis in Paenibacillus taihuensis

Class: Nucleoside biosynthesis. Proteins placed by automatic annotation (unreviewed entries).

Sub-pathway: alpha-ribazole from 5,6-dimethylbenzimidazole
Step 1 of 2: nicotinate-nucleotide--dimethylbenzimidazole phosphoribosyltransferase (EC 2.4.2.21). Genes: cobT (A8990_101309, A0A3D9SPL9)
  5,6-dimethylbenzimidazole + nicotinate beta-D-ribonucleotide = alpha-ribazole 5'-phosphate + nicotinate + H(+) [RHEA:11196]
